Organism: Niveispirillum cyanobacteriorum. Proteins placed by automatic annotation (unreviewed entries).

Member: L-rhamnose mutarotase (EC 5.1.3.32). Genes: rhaM (C0V82_22695, A0A2K9NJD4)
  alpha-L-rhamnose = beta-L-rhamnose [RHEA:25584]

Pathway: L-rhamnose metabolism (carbohydrate metabolism) in Niveispirillum cyanobacteriorum.
